A KEGG organism pathway
Organism: Rhizobium esperanzae (Prokaryotes > Bacteria > Alphaproteobacteria > Rhizobium)
Genes are placed on KEGG's reference pathway by orthology. The organism may not use every step.

## Reaction sequence 1
Step 1: D-Glucose 1-phosphate => ADP-glucose. ATP + D-Glucose 1-phosphate <=> Diphosphate + ADP-glucose (R00948, EC 2.7.7.27). Catalysed by glucose-1-phosphate adenylyltransferase: glgC (AMJ99_CH03874).
Step 2: ADP-glucose => Amylose. ADP-glucose + Amylose <=> ADP + Amylose (R02421, EC 2.4.1.21). Catalysed by starch synthase: glgA (AMJ99_CH03875).
Step 3: Amylose <=> Starch (R02110, EC 2.4.1.18). Catalysed by 1,4-alpha-glucan branching enzyme: glgB-1 (AMJ99_CH03873), glgB-2 (AMJ99_PD00367).
Step 4: Starch => Maltodextrin. Starch + n H2O <=> (n+1) Maltodextrin (R11261, EC 3.2.1.68). Catalysed by isoamylase: glgX-2 (AMJ99_PC00215).
Step 5: Maltodextrin <=> 1-alpha-D-[(1->4)-alpha-D-Glucosyl](n-1)-alpha-D-glucopyranoside (R01824, EC 5.4.99.15). Catalysed by (1->4)-alpha-D-glucan 1-alpha-D-glucosylmutase: treY (AMJ99_PC00008).
Step 6: 1-alpha-D-[(1->4)-alpha-D-Glucosyl](n-1)-alpha-D-glucopyranoside => alpha,alpha-Trehalose. 1-alpha-D-[(1->4)-alpha-D-Glucosyl](n-1)-alpha-D-glucopyranoside + H2O <=> alpha,alpha-Trehalose + Maltodextrin (R11256, EC 3.2.1.141). Catalysed by maltooligosyltrehalose trehalohydrolase: AMJ99_CH03526, treZ (AMJ99_PD00356).

## Reaction sequence 2
Step 1: Starch => D-Glucose 1-phosphate. Starch + Orthophosphate <=> Amylose + D-Glucose 1-phosphate (R02111, EC 2.4.1.1). Catalysed by glycogen phosphorylase: glgP (AMJ99_CH03872); 4-alpha-glucanotransferase: AMJ99_PD00355; glycogen debranching enzyme: glgX-1 (AMJ99_CH03877).
Step 2: D-Glucose 1-phosphate <=> D-Glucose 6-phosphate (R08639, EC 5.4.2.2). Catalysed by phosphoglucomutase: pgm (AMJ99_CH03876).

## Further reactions
* D-Glucose 1-phosphate => UDP-glucose. UTP + D-Glucose 1-phosphate <=> Diphosphate + UDP-glucose (R00289, EC 2.7.7.9). Catalysed by UTP--glucose-1-phosphate uridylyltransferase: exoN (AMJ99_CH03838).
* D-Glucose 1-phosphate => CDP-glucose. CTP + D-Glucose 1-phosphate <=> Diphosphate + CDP-glucose (R00956, EC 2.7.7.33). Catalysed by glucose-1-phosphate cytidylyltransferase: rfbF (AMJ99_CH00239).
* D-Glucose => D-Glucose 6-phosphate. ATP + D-Glucose <=> ADP + D-Glucose 6-phosphate (R00299, EC 2.7.1.2). Catalysed by glucokinase: glk (AMJ99_CH00178).
* D-Glucose 6-phosphate <=> D-Fructose 6-phosphate (R00771, EC 5.3.1.9). Catalysed by glucose-6-phosphate isomerase: pgi (AMJ99_CH00493).
* UDP-glucose + D-Glucose 6-phosphate => alpha,alpha'-Trehalose 6-phosphate. UDP-glucose + alpha-D-Glucose 6-phosphate <=> UDP + alpha,alpha'-Trehalose 6-phosphate (R02737, EC 2.4.1.15). Catalysed by trehalose 6-phosphate synthase: otsA (AMJ99_CH00492).
* alpha,alpha'-Trehalose 6-phosphate => alpha,alpha-Trehalose. alpha,alpha'-Trehalose 6-phosphate + H2O <=> alpha,alpha-Trehalose + Orthophosphate (R02778, EC 3.1.3.12). Catalysed by trehalose 6-phosphate phosphatase: otsB (AMJ99_PA00299).
* alpha-Maltose 1-phosphate => Amylose. alpha-Maltose 1-phosphate + Amylose(n) <=> Orthophosphate + Amylose(n+2) (R09994, EC 2.4.99.16). Catalysed by starch synthase (maltosyl-transferring): glgE (AMJ99_PD00369).
* Cellobiose => D-Glucose. Cellobiose + H2O <=> 2 D-Glucose (R00306, EC 3.2.1.21). Catalysed by beta-glucosidase: bglS-1 (AMJ99_PB00064), bglS-2 (AMJ99_PD00551); beta-glucosidase: AMJ99_CH03924.
* Cellulose => Cellodextrin. Cellulose + H2O <=> Cellulose + Cellodextrin (R11307, EC 3.2.1.4). Catalysed by endoglucanase: AMJ99_CH00231, AMJ99_CH00074.
* Cellodextrin => Cellobiose + D-Glucose. Cellodextrin + (n-2) H2O <=> (n-2) D-Glucose + Cellobiose (R02887, EC 3.2.1.21). Catalysed by beta-glucosidase: bglS-1, bglS-2; beta-glucosidase: AMJ99_CH03924.
* Cellodextrin <=> Cellobiose (R11308, EC 3.2.1.4). Catalysed by endoglucanase: AMJ99_CH00231, AMJ99_CH00074.
* Starch => D-Glucose. Starch + H2O <=> D-Glucose + Starch (R01790, EC 3.2.1.3). Catalysed by glucoamylase: AMJ99_PD00520.
* Starch <=> Dextrin + Maltose (R02112, EC 3.2.1.1). Catalysed by maltose alpha-D-glucosyltransferase / alpha-amylase: treS (AMJ99_CH02392), AMJ99_PD00368.
* Maltose => D-Glucose. Maltose + H2O <=> 2 D-Glucose (R00028, EC 3.2.1.20). Catalysed by alpha-glucosidase: AMJ99_CH03301, aglA (AMJ99_CH00738).
* Maltose <=> alpha,alpha-Trehalose (R01557, EC 5.4.99.16). Catalysed by maltose alpha-D-glucosyltransferase / alpha-amylase: treS, AMJ99_PD00368.
* Maltose => D-Glucose + Amylose. Amylose + n D-Glucose <=> n Maltose (R05196, EC 2.4.1.25). Catalysed by 4-alpha-glucanotransferase: AMJ99_PD00355.
* Dextrin => D-Glucose. Dextrin + H2O <=> D-Glucose + Dextrin (R01791, EC 3.2.1.10, 3.2.1.3). Catalysed by glucoamylase: AMJ99_PD00520; oligo-1,6-glucosidase: malL (AMJ99_CH03528).
* Maltodextrin => Maltose. Maltodextrin + H2O <=> Maltose (R11262, EC 3.2.1.1). Catalysed by maltose alpha-D-glucosyltransferase / alpha-amylase: treS, AMJ99_PD00368.
* Sucrose => D-Glucose + D-Fructose. Sucrose + H2O <=> D-Fructose + D-Glucose (R00801, EC 3.2.1.10, 3.2.1.20, 3.2.1.26). Catalysed by oligo-1,6-glucosidase: malL; alpha-glucosidase: AMJ99_CH03301, aglA; beta-fructofuranosidase: AMJ99_PC00372, AMJ99_PD00054.
* D-Fructose => D-Fructose 6-phosphate. ATP + D-Fructose <=> ADP + D-Fructose 6-phosphate (R00760, EC 2.7.1.4). Catalysed by fructokinase: frk (AMJ99_CH00491).
* Sucrose 6-phosphate => D-Fructose + D-Glucose 6-phosphate. Sucrose 6-phosphate + H2O <=> D-Fructose + D-Glucose 6-phosphate (R03921, EC 3.2.1.26). Catalysed by beta-fructofuranosidase: AMJ99_PC00372, AMJ99_PD00054.
* Isomaltose => D-Glucose. Isomaltose + H2O <=> alpha-D-Glucose + D-Glucose (R01718, EC 3.2.1.10). Catalysed by oligo-1,6-glucosidase: malL.
* UDP-glucose => Cellulose. UDP-glucose + Cellulose <=> UDP + Cellulose (R02889, EC 2.4.1.12). Catalysed by cellulose synthase (UDP-forming): AMJ99_CH01650.
* beta-D-Glucoside => D-Glucose. beta-D-Glucoside + H2O <=> D-Glucose + ROH (R03527, EC 3.2.1.21). Catalysed by beta-glucosidase: bglS-1, bglS-2; beta-glucosidase: AMJ99_CH03924.

This pathway is Starch and sucrose metabolism - Rhizobium esperanzae.
KEGG pathway rez00500
Class: Metabolism > Carbohydrate metabolism

## Modules complete in this genome
* Trehalose biosynthesis, D-glucose-1P => trehalose (M00565)
* Glycogen degradation, glycogen => glucose-6P (M00855)
* Glycogen biosynthesis, glucose-1P => glycogen/starch (M00854)
